# Glutathione metabolism - Tenacibaculum polynesiense
KEGG pathway tpoy00480
Organism: Tenacibaculum polynesiense (Prokaryotes > Bacteria > Bacteroidota > Tenacibaculum)
Derived from the reference map by orthology, which does not show that the pathway is active here.
Only part of this genome's gene assignments is listed here.
Class: Metabolism > Metabolism of other amino acids

Reactions
* gamma-L-Glutamyl-L-cysteine => Glutathione. ATP + gamma-L-Glutamyl-L-cysteine + Glycine <=> ADP + Orthophosphate + Glutathione (R00497, EC 6.3.2.3). Catalysed by glutathione synthase: gshB (T19A14A_1706).
* Glutathione => Glutathione disulfide. Hydrogen peroxide + 2 Glutathione <=> Glutathione disulfide + 2 H2O (R00274, EC 1.11.1.9). Catalysed by glutathione peroxidase: bsaA (T19A14A_0698).
* Glutathione => Cys-Gly + L-Glutamate. Glutathione + H2O <=> Cys-Gly + L-Glutamate (R00494, EC 3.4.19.13). Catalysed by gamma-glutamyltranspeptidase / glutathione hydrolase: ggt (T19A14A_1736).
* Cys-Gly => Glycine + L-Cysteine. Cys-Gly + H2O <=> L-Cysteine + Glycine (R00899, EC 3.4.13.-). Catalysed by dipeptidase D: pepD (T19A14A_1738).
* Glutathione + L-Amino acid => (5-L-Glutamyl)-L-amino acid + Cys-Gly. Glutathione + L-Amino acid <=> Cys-Gly + (5-L-Glutamyl)-L-amino acid (R01262, EC 2.3.2.2). Catalysed by gamma-glutamyltranspeptidase / glutathione hydrolase: ggt.
* R-S-Glutathione => R-S-Cysteinylglycine + L-Glutamate. R-S-Glutathione + H2O <=> R-S-Cysteinylglycine + L-Glutamate (R03916, EC 2.3.2.2). Catalysed by gamma-glutamyltranspeptidase / glutathione hydrolase: ggt.
* R-S-Cysteinylglycine => S-Substituted L-cysteine + Glycine. R-S-Cysteinylglycine + H2O <=> S-Substituted L-cysteine + Glycine (R04951, EC 3.4.13.-). Catalysed by dipeptidase D: pepD.
* NADP+ => NADPH. Isocitrate + NADP+ <=> 2-Oxoglutarate + CO2 + NADPH + H+ (R00267, EC 1.1.1.42). Catalysed by isocitrate dehydrogenase: icd (T19A14A_1731).
